Organism: Miscanthus sinensis
Source: MapMan bin assignment (PLAZA 5.0)

Genes assigned to this bin (8):
MisinT341400, Misin14G092000, Misin15G118300, Misin14G092100, Misin14G092200, MisinT102400, Misin14G091800, MisinT341300

MapMan bin: Nutrient uptake > metal homeostasis > iron > chelation-based strategy uptake > phytosiderophore biosynthesis > mugineic acid 3-dioxygenase
Identifier: 25.4.2.2.1.4
Parent bin: Nutrient uptake > metal homeostasis > iron > chelation-based strategy uptake > phytosiderophore biosynthesis
